# Sphingolipid metabolism - Hirundo rustica (Barn swallow)
KEGG pathway hrt00600
Organism: Hirundo rustica (Barn swallow) (Eukaryotes > Animals > Birds > Passeriformes)
The steps and any description are KEGG's general ones. This genome's genes are matched to them by orthology.
Class: Metabolism > Lipid metabolism

## Sphingosine biosynthesis (module M00099, complete in this genome)
1. Palmitoyl-CoA => 3-Dehydrosphinganine. Palmitoyl-CoA + L-Serine <=> 3-Dehydrosphinganine + CoA + CO2 (R01281, EC 2.3.1.50). Catalysed by serine palmitoyltransferase: SPTLC3 (120750544), SPTLC2 (120754263), SPTLC1 (120765529).
2. 3-Dehydrosphinganine => Sphinganine. Sphinganine + NADP+ <=> 3-Dehydrosphinganine + NADPH + H+ (R02978, EC 1.1.1.102). Catalysed by 3-dehydrosphinganine reductase: KDSR (120757723).
3. Sphinganine => Dihydroceramide. Acyl-CoA + Sphinganine <=> CoA + Dihydroceramide (R06517, EC 2.3.1.291, 2.3.1.297, 2.3.1.298, 2.3.1.299). Catalysed by sphingoid base N-stearoyltransferase: CERS1 (120763424); sphingoid base N-palmitoyltransferase: CERS6 (120755375), CERS5 (120764411); very-long-chain ceramide synthase: 120763493, CERS2 (120764217); very-long-chain ceramide synthase / ultra-long-chain ceramide synthase: CERS3 (120758786).
4. Dihydroceramide => N-Acylsphingosine. Dihydroceramide + 2 Ferrocytochrome b5 + Oxygen + 2 H+ <=> N-Acylsphingosine + 2 Ferricytochrome b5 + 2 H2O (R06519, EC 1.14.19.17). Catalysed by sphingolipid 4-desaturase/C4-monooxygenase: DEGS1 (120751038), DEGS2 (120753957).
5. N-Acylsphingosine => Sphingosine. N-Acylsphingosine + H2O <=> Fatty acid + Sphingosine (R01494, EC 3.5.1.23). Catalysed by alkaline ceramidase: ACER1 (120763472), ACER2 (120765731); acid ceramidase: ASAH1 (120753286); neutral ceramidase: 120755897.

## Sphingosine degradation (module M00100, complete in this genome)
1. Sphingosine => Sphingosine 1-phosphate. Sphingosine + ATP <=> Sphingosine 1-phosphate + ADP (R01926, EC 2.7.1.91). Catalysed by sphingosine kinase: SPHK1 (120760949).
2. Sphingosine 1-phosphate => Ethanolamine phosphate. Sphingosine 1-phosphate <=> Ethanolamine phosphate + Hexadecenal (R06516, EC 4.1.2.27). Catalysed by sphinganine-1-phosphate aldolase: SGPL1 (120755615).

## Sulfoglycolipids biosynthesis, ceramide/1-alkyl-2-acylglycerol => sulfatide/seminolipid (module M00067, complete in this genome)
1. N-Acylsphingosine => Galactosylceramide. UDP-alpha-D-galactose + N-Acylsphingosine <=> UDP + Galactosylceramide (R01500, EC 2.4.1.47). Catalysed by ceramide galactosyltransferase: UGT8 (120752805), 120755845.
2. Galactosylceramide => Sulfatide. 3'-Phosphoadenylyl sulfate + Galactosylceramide <=> Adenosine 3',5'-bisphosphate + Sulfatide (R04017, EC 2.8.2.11). Catalysed by galactosylceramide sulfotransferase: GAL3ST1 (120760751).
3. New starting compound: 1-Alkyl-2-acylglycerol => Galactosyl-1-alkyl-2-acylglycerol. 1-Alkyl-2-acylglycerol + UDP-alpha-D-galactose <=> Galactosyl-1-alkyl-2-acylglycerol + UDP (R10804, EC 2.4.1.47). Catalysed by ceramide galactosyltransferase: UGT8, 120755845.
4. Galactosyl-1-alkyl-2-acylglycerol => Seminolipid. 3'-Phosphoadenylyl sulfate + Galactosyl-1-alkyl-2-acylglycerol <=> Adenosine 3',5'-bisphosphate + Seminolipid (R10805, EC 2.8.2.11). Catalysed by galactosylceramide sulfotransferase: GAL3ST1.

## Further reactions
  Glucosylceramide => Lactosylceramide. Glucosylceramide + UDP-alpha-D-galactose <=> Lactosylceramide + UDP (R03354, EC 2.4.1.274). Catalysed by beta-1,4-galactosyltransferase 6: B4GALT6 (120762598); beta-1,4-galactosyltransferase 5: B4GALT5 (120760223).
  Dihydroceramide => Sphinganine. Dihydroceramide + H2O <=> Fatty acid + Sphinganine (R06518, EC 3.5.1.23). Catalysed by dihydroceramidase: ACER3 (120748525); acid ceramidase: ASAH1; neutral ceramidase: 120755897.
  Sphinganine => Sphinganine 1-phosphate. ATP + Sphinganine <=> ADP + Sphinganine 1-phosphate (R02976, EC 2.7.1.91). Catalysed by sphingosine kinase: SPHK1.
  Sphinganine 1-phosphate => Ethanolamine phosphate. Sphinganine 1-phosphate <=> Ethanolamine phosphate + Hexadecanal (R02464, EC 4.1.2.27). Catalysed by sphinganine-1-phosphate aldolase: SGPL1.
  Sphinganine 1-phosphate => Sphinganine. Sphinganine 1-phosphate + H2O <=> Sphinganine + Orthophosphate (R06520, EC 3.1.3.4). Catalysed by phospholipid phosphatase: PLPP3 (120756503), PLPP2 (120763567), PLPP1 (120765213); sphingosine-1-phosphate phosphatase 1: SGPP1 (120754654); sphingosine-1-phosphate phosphotase 2: SGPP2 (120757446).
  Phytoceramide => Phytosphingosine. Phytoceramide + H2O <=> Fatty acid + Phytosphingosine (R06528, EC 3.5.1.23). Catalysed by acid ceramidase: ASAH1; neutral ceramidase: 120755897.
  N-Acylsphingosine => Ceramide 1-phosphate. ATP + N-Acylsphingosine <=> ADP + Ceramide 1-phosphate (R01495, EC 2.7.1.138). Catalysed by ceramide kinase: CERK (120751697).
  Ceramide 1-phosphate => N-Acylsphingosine. Ceramide 1-phosphate + H2O <=> N-Acylsphingosine + Orthophosphate (R06522, EC 3.1.3.4). Catalysed by phospholipid phosphatase: PLPP3, PLPP2, PLPP1; sphingosine-1-phosphate phosphatase 1: SGPP1; sphingosine-1-phosphate phosphotase 2: SGPP2.
  Galactosylceramide => N-Acylsphingosine. Galactosylceramide + H2O <=> D-Galactose + N-Acylsphingosine (R03617, EC 3.2.1.46). Catalysed by galactosylceramidase: GALC (120754585).
  Sphingomyelin => N-Acylsphingosine. Sphingomyelin + H2O <=> N-Acylsphingosine + Choline phosphate (R02541, EC 3.1.4.12). Catalysed by sphingomyelin phosphodiesterase: SMPD1 (120749629); sphingomyelin phosphodiesterase 2: SMPD2 (120762693); sphingomyelin phosphodiesterase 3: SMPD3 (120757606); sphingomyelin phosphodiesterase 4: SMPD4 (120760687); ectonucleotide pyrophosphatase/phosphodiesterase family member 7: ENPP7 (120761135).
  N-Acylsphingosine <=> Sphingomyelin. N-Acylsphingosine + Phosphatidylcholine <=> Sphingomyelin + 1,2-Diacyl-sn-glycerol (R08969, EC 2.7.8.27). Catalysed by sphingomyelin synthase / ceramide phosphoethanolamine synthase / phosphatidylethanolamine phospholipase C: SGMS2 (120753097), SGMS1 (120755749).
  N-Acylsphingosine => Ceramide phosphoethanolamine. Phosphatidylethanolamine + N-Acylsphingosine <=> Ceramide phosphoethanolamine + 1,2-Diacyl-sn-glycerol (R13541, EC 2.7.8.48). Catalysed by sphingomyelin synthase / ceramide phosphoethanolamine synthase / phosphatidylethanolamine phospholipase C: SGMS2, SGMS1; ceramide phosphoethanolamine synthase / phosphatidylethanolamine phospholipase C: SAMD8 (120755713).
  Digalactosylceramide => Galactosylceramide. Digalactosylceramide + H2O <=> Galactosylceramide + D-Galactose (R04019, EC 3.2.1.22). Catalysed by alpha-galactosidase: GLA (120762100).
  Digalactosylceramide => Digalactosylceramide sulfate. 3'-Phosphoadenylyl sulfate + Digalactosylceramide <=> Adenosine 3',5'-bisphosphate + Digalactosylceramide sulfate (R05105, EC 2.8.2.11). Catalysed by galactosylceramide sulfotransferase: GAL3ST1.
  Sphingosine => N-Acylsphingosine. Acyl-CoA + Sphingosine <=> CoA + N-Acylsphingosine (R01496, EC 2.3.1.291, 2.3.1.297, 2.3.1.298, 2.3.1.299). Catalysed by sphingoid base N-stearoyltransferase: CERS1; sphingoid base N-palmitoyltransferase: CERS6, CERS5; very-long-chain ceramide synthase: 120763493, CERS2; very-long-chain ceramide synthase / ultra-long-chain ceramide synthase: CERS3.
  Sphingosine => Psychosine. UDP-alpha-D-galactose + Sphingosine <=> UDP + Psychosine (R01928, EC 2.4.1.47). Catalysed by ceramide galactosyltransferase: UGT8, 120755845.
  Psychosine => Sphingosine. Psychosine + H2O <=> D-Galactose + Sphingosine (R13179, EC 3.2.1.46). Catalysed by galactosylceramidase: GALC.
  Glucosylceramide => N-Acylsphingosine. Glucosylceramide + H2O <=> D-Glucose + N-Acylsphingosine (R01498, EC 3.2.1.45). Catalysed by glucosylceramidase: 120764289, 120764343.
  Lactosylceramide => Glucosylceramide. Lactosylceramide + H2O <=> Glucosylceramide + D-Galactose (R03355, EC 3.2.1.23). Catalysed by beta-galactosidase: GLB1 (120755572).
  Lactosylceramide => Lactosylceramide sulfate. 3'-Phosphoadenylyl sulfate + Lactosylceramide <=> Adenosine 3',5'-bisphosphate + Lactosylceramide sulfate (R12960, EC 2.8.2.11). Catalysed by galactosylceramide sulfotransferase: GAL3ST1.
  Gangliotriaosylceramide-II3 sulfate => Lactosylceramide sulfate. Gangliotriaosylceramide-II3 sulfate + H2O <=> Lactosylceramide sulfate + N-Acetyl-D-galactosamine (R12963, EC 3.2.1.52). Catalysed by hexosaminidase: HEXA (120758938), HEXB (120765975).
  Sphingosine 1-phosphate => Sphingosine. Sphingosine 1-phosphate + H2O <=> Sphingosine + Orthophosphate (R06521, EC 3.1.3.4). Catalysed by phospholipid phosphatase: PLPP3, PLPP2, PLPP1; sphingosine-1-phosphate phosphatase 1: SGPP1; sphingosine-1-phosphate phosphotase 2: SGPP2.
  GM4 => Galactosylceramide. Galactosylceramide + N-Acetylneuraminate <=> GM4 + H2O (R04018, EC 3.2.1.18). Catalysed by sialidase-2/3/4: NEU4 (120757122), NEU2 (120757204), NEU3 (120765198).
  Globoside => alpha-D-Galactosyl-(1->4)-beta-D-galactosyl-(1->4)-beta-D-glucosyl-(1<->1)-ceramide. alpha-D-Galactosyl-(1->4)-beta-D-galactosyl-(1->4)-beta-D-glucosyl-(1<->1)-ceramide + N-Acetyl-D-galactosamine <=> Globoside + H2O (R04184, EC 3.2.1.52). Catalysed by hexosaminidase: HEXA, HEXB.
  alpha-D-Galactosyl-(1->4)-beta-D-galactosyl-(1->4)-beta-D-glucosyl-(1<->1)-ceramide => Lactosylceramide. alpha-D-Galactosyl-(1->4)-beta-D-galactosyl-(1->4)-beta-D-glucosyl-(1<->1)-ceramide + H2O <=> D-Galactose + Lactosylceramide (R03618, EC 3.2.1.22). Catalysed by alpha-galactosidase: GLA.
  D-Galactosyl-N-acetyl-D-galactosaminyl-(N-acetylneuraminyl)-D-galactosyl-D-glucosylceramide => N-Acetyl-D-galactosaminyl-(N-acetylneuraminyl)-D-galactosyl-D-glucosylceramide. D-Galactosyl-N-acetyl-D-galactosaminyl-(N-acetylneuraminyl)-D-galactosyl-D-glucosylceramide + H2O <=> N-Acetyl-D-galactosaminyl-(N-acetylneuraminyl)-D-galactosyl-D-glucosylceramide + D-Galactose (R04633, EC 3.2.1.23). Catalysed by beta-galactosidase: GLB1.
  N-Acetyl-D-galactosaminyl-(N-acetylneuraminyl)-D-galactosyl-D-glucosylceramide => GM3. N-Acetyl-D-galactosaminyl-(N-acetylneuraminyl)-D-galactosyl-D-glucosylceramide + H2O <=> GM3 + N-Acetyl-D-galactosamine (R04586, EC 3.2.1.52). Catalysed by hexosaminidase: HEXA, HEXB.
  GM3 => Lactosylceramide. Lactosylceramide + N-Acetylneuraminate <=> GM3 + H2O (R03491, EC 3.2.1.18). Catalysed by sialidase-2/3/4: NEU4, NEU2, NEU3.
  GA1 => GA2. GA1 + H2O <=> GA2 + D-Galactose (R05112, EC 3.2.1.23). Catalysed by beta-galactosidase: GLB1.
  GA2 => Lactosylceramide. GA2 + H2O <=> Lactosylceramide + N-Acetyl-D-galactosamine (R03492, EC 3.2.1.52). Catalysed by hexosaminidase: HEXA, HEXB.
  D-Glucosylsphingosine => Sphingosine. D-Glucosylsphingosine + H2O <=> D-Glucose + Sphingosine (R13178, EC 3.2.1.45). Catalysed by glucosylceramidase: 120764289, 120764343.

## Other genes on the map
  120755940: saposin [K12382]
  PSAP (120756153): saposin [K12382]
  GM2A (120759429): ganglioside GM2 activator [K12383]

## Modules complete in this genome
  Sphingosine biosynthesis (M00099)
  Sphingosine degradation (M00100)
  Sulfoglycolipids biosynthesis, ceramide/1-alkyl-2-acylglycerol => sulfatide/seminolipid (M00067)
  Ceramide biosynthesis (M00094)
